EMBL GEMs Conchiformibius kuhniae DSM 17694: Methylglyoxal Metabolism
Organism: Conchiformibius kuhniae DSM 17694
5 reactions and 2 genes.
The model file names no subsystems; reactions are grouped by the subsystem or pathway that their identifiers have in BiGG, VMH, KEGG or MetaCyc, so a group may be only a fragment of its pathway.

1. Methylglyoxal synthase (MGSA), EC 4.2.3.3
   Dihydroxyacetone phosphate → Methylglyoxal + Phosphate  (cytosol)
   Genes: none (spontaneous)

2. D-Lactaldehyde:NAD+ 1-oxidoreductase (LALDO2x), EC 1.1.1.79
   H+ + Methylglyoxal + NADH → D-Lactaldehyde + NAD+  (cytosol)

3. L-Lactaldehyde:NADP+ 1-oxidoreductase (LALDO3), EC 1.2.1.49
   H+ + Methylglyoxal + NADPH → L-Lactaldehyde + NADP+  (cytosol)

4. Lactoylglutathione lyase (LGTHL), EC 4.4.1.5
   Reduced glutathione + Methylglyoxal → (R)-S-Lactoylglutathione  (cytosol)
   Genes: WP_027010034.1

5. Hydroxyacylglutathione hydrolase (GLYOX), EC 3.1.2.6
   H2O + (R)-S-Lactoylglutathione → Reduced glutathione + H+ + D-Lactate  (cytosol)
   Genes: WP_027010024.1